Protein homeostasis > ubiquitin-proteasome system > ubiquitin-fold protein deconjugation > ubiquitin deconjugation > UBP deubiquitinase activities > deubiquitinase (UBP3-4)
Carica papaya, MapMan bin assignment (PLAZA 5.0)

Identifier: 19.2.3.1.1.2
Parent bin: Protein homeostasis > ubiquitin-proteasome system > ubiquitin-fold protein deconjugation > ubiquitin deconjugation > UBP deubiquitinase activities

Genes assigned to this bin (1):
- Cpa.g.sc213.7
